MapMan bin: Photosynthesis > calvin cycle > ribulose-1,5-bisphosphat carboxylase/oxygenase (RuBisCo) activity > RuBisCo regulation > rbcL-mRNA stability factor (MRL1)
Species: Chlamydomonas reinhardtii
Database: MapMan bin assignment (PLAZA 5.0)
Identifier: 1.2.1.3.5
Parent bin: Photosynthesis > calvin cycle > ribulose-1,5-bisphosphat carboxylase/oxygenase (RuBisCo) activity > RuBisCo regulation

Genes assigned to this bin (1):
- CHLRE_10g437150v5 (uncharacterized protein)
